# Neuroactive ligand-receptor interaction - Tenebrio molitor (yellow mealworm)
KEGG pathway tmol04080
Organism: Tenebrio molitor (yellow mealworm) (Eukaryotes > Animals > Insects > Coleoptera)
The steps and any description are KEGG's general ones. This genome's genes are matched to them by orthology.
Only part of this genome's gene assignments is listed here.
Class: Environmental Information Processing > Signaling molecules and interaction

Interactions and regulation (reference wiring, genes placed by orthology):
Acetylcholine activates mAChR-A/mAChR-B.
L-Adrenaline/L-Noradrenaline activates 138130015 [ADRA1B].
Dopamine activates Dop1R1/Dop2R/Dop1R2.
Calcitonin activates Dh31-R.
138127863 [LYPD6B] activates nAChRa9.
N-Acetylaspartylglutamate activates Nmdar1/Nmdar2/138126270 [GRIN3A].
4-Aminobutanoate activates Grd group (Grd, Rdl, Lcch3, 138132864 [GABRA]).
Acetylcholine activates nAChRa9.
Serotonin activates 5-HT2B/5-HT2A/5-HT7.
L-Glutamate activates Nmdar1 group (Nmdar1, Nmdar2, 138123046 [GRIA3], 138126270 [GRIN3A]).
L-Aspartate activates Nmdar1 group.
L-Cysteate activates Nmdar1 group.
L-Homocysteic acid activates Nmdar1 group.
Gpa2/Gpb5 activates 138122599 [TSHR].
Melatonin activates 138122251 [MTNR1B].
Bombesin activates CCHa1-R/138138120 [BRS3].
L-Glutamate/L-Aspartate/L-Cysteate activates mGluR/138134565 [GRM5]/138140190 [GRM8].
Adenosine activates AdoR.
4-Aminobutanoate activates GABA-B-R2/GABA-B-R3/GABA-B-R1.
Progesterone activates 138132562 [PGRMC1_2].
Progesterone activates 138132562 [PGRMC1_2].

Genes:
138130287: chymotrypsin-1-like [K01312; EC 3.4.21.4]
138135878: trypsin beta-like [K01312; EC 3.4.21.4]
mAChR-A (138134350): muscarinic acetylcholine receptor M3 [K04131]
mAChR-B (138134845): muscarinic acetylcholine receptor M3 [K04131]
138130015: adrenergic receptor alpha-1B [K04136]
Dop1R1 (138126170): dopamine receptor D1 [K04144]
Dop2R (138134101): dopamine receptor D2 [K04145]
Dop1R2 (138135787): dopamine receptor D1-like [K04148]
5-HT2B (138131118): 5-hydroxytryptamine receptor 2 [K04157]
5-HT2A (138131119): 5-hydroxytryptamine receptor 2 [K04157]
5-HT7 (138126018): 5-hydroxytryptamine receptor 7 [K04163]
138138120: bombesin receptor subtype-3 [K04170]
CCHa1-R (138138121): bombesin receptor subtype-3 [K04170]
138133145: cholecystokinin A receptor [K04194]
CCKLR-17D3 (138133343): cholecystokinin A receptor [K04194]
138140150: cholecystokinin A receptor [K04194]
138124832: neurotensin receptor 1 [K04211]
ITR (138122670): arginine vasopressin receptor 1A [K04226]
138122939: hypocretin (orexin) receptor 2 [K04239]
138122599: follicle-stimulating hormone receptor-like isoform X1 [K04249]
AdoR (138126848): adenosine receptor A2a [K04266]
138122251: melatonin receptor type 1B [K04286]
Dh31-R (138125580): calcitonin receptor-like [K04577]
138126529: diuretic hormone receptor-like isoform X1 [K04578]
138134565: metabotropic glutamate receptor 5 [K04604]
mGluR (138139735): metabotropic glutamate receptor 3 [K04606]
138140190: metabotropic glutamate receptor 8 [K04610]
GABA-B-R2 (138128939): gamma-aminobutyric acid type B receptor [K04615]
GABA-B-R3 (138133495): gamma-aminobutyric acid type B receptor [K04615]
GABA-B-R1 (138136879): gamma-aminobutyric acid type B receptor [K04615]
nAChRa9 (138123481): nicotinic acetylcholine receptor alpha-2 [K04804]
138132864: gamma-aminobutyric acid receptor subunit alpha [K05175]
Grd (138133276): gamma-aminobutyric acid receptor subunit alpha [K05175]
Rdl (138123146): gamma-aminobutyric acid receptor subunit beta [K05181]
Lcch3 (138132866): gamma-aminobutyric acid receptor subunit beta [K05181]
138123046: glutamate receptor 3 [K05199]
Nmdar1 (138126490): glutamate receptor ionotropic, NMDA 1 [K05208]
Nmdar2 (138122976): glutamate receptor ionotropic, NMDA 2B [K05210]
138126270: glutamate receptor ionotropic, NMDA 3A [K05213]
138136478: neuropeptide FF receptor 2 [K08375]
Ccapr2 (138131801): neuropeptide S receptor [K08376]
Ccapr1 (138138443): neuropeptide S receptor [K08376]
138132562: membrane-associated progesterone receptor component [K17278]
138127863: Ly-6/uPAR domain-containing protein 6B [K25368]
Gpa2 (138126446): glycoprotein hormone alpha-2 [K25483]
Gpb5 (138126290): glycoprotein hormone beta-5 [K25484]
